Organism: Erythrobacter mangrovi. Proteins placed by automatic annotation (unreviewed entries).

Sub-pathway: glutathione from L-cysteine and L-glutamate
Step 2 of 2: glutathione synthase (EC 6.3.2.3). Genes: gshB (HQR01_09405, A0A7D4BAE9)
  gamma-L-glutamyl-L-cysteine + glycine + ATP = glutathione + ADP + phosphate + H(+) [RHEA:13557]

Pathway: glutathione biosynthesis (sulfur metabolism) in Erythrobacter mangrovi.
